MapMan bin: Multi-process regulation > UPR (Unfolded Protein Response) signalling > S1P/S2P-bZIP17/28 pathway > transcription factor protease (S1P)
Species: Lupinus albus
Database: MapMan bin assignment (PLAZA 5.0)
Identifier: 27.11.2.1
Parent bin: Multi-process regulation > UPR (Unfolded Protein Response) signalling > S1P/S2P-bZIP17/28 pathway

Genes assigned to this bin (1):
- Lalb_Chr09g0331191
